Protein translocation > peroxisome > PEX19 insertion system > chaperone component PEX19
Phyllostachys edulis, MapMan bin assignment (PLAZA 5.0)

Identifier: 23.4.2.1
Parent bin: Protein translocation > peroxisome > PEX19 insertion system

Genes assigned to this bin (2):
- PH02Gene20324
- PH02Gene28527
